One subsystem of AGORA2 Staphylococcus succinus SNUC 1280, a genome-scale metabolic model of Staphylococcus succinus SNUC 1280, version 2.01: 3 reactions and 1 gene.

reaction | equation | compartment | EC | gene rule | PMID
a-galactosidase (melibiose) | H2O + Melibiose -> D-Galactose + D-glucose | cytosol | 3.2.1.22 | BU060_RS09065 | -
a-galactosidase (stachyose) | H2O + Stachyose <-> D-Galactose + Raffinose | cytosol | 3.2.1.22 | BU060_RS09065 | -
Raffinose galactohydrolase | H2O + Raffinose -> D-Galactose + Sucrose | cytosol | 3.2.1.22 | BU060_RS09065 | -

Subsystem: Plant polysaccharide degradation